A KEGG organism pathway
Organism: Methylocystis bryophila (Prokaryotes > Bacteria > Alphaproteobacteria > Methylocystis)
Projected from a reference pathway through KEGG orthologs, so not all of it need apply to this organism.

## Genes
  B1812_10305: molecular chaperone HtpG [K04079]
  B1812_08205: tRNA-Met [K14230]
  B1812_08345: tRNA-Met [K14230]
  B1812_15910: tRNA-Met [K14230]
  B1812_13630: molecular chaperone DnaK [K04043]
  B1812_04305: chaperonin GroL [K04077; EC 5.6.1.7]
  B1812_11440: chaperonin GroL [K04077; EC 5.6.1.7]
  B1812_14110: molecular chaperone GroEL [K04077; EC 5.6.1.7]
  B1812_03545: gamma-glutamylcyclotransferase [K07232; EC 4.3.2.7]

Name of this pathway: Integrated stress response (ISR) signaling pathway - Methylocystis bryophila
KEGG pathway mbry04156
Class: Cellular Processes > Cell growth and death
